L-methionine biosynthesis via de novo pathway in Candidatus Annandia adelgestsuga

Class: Amino-acid biosynthesis. Proteins placed by automatic annotation (unreviewed entries).

Sub-pathway: L-homoserine from L-aspartate
Step 1 of 3: aspartate kinase (EC 2.7.2.4); homoserine dehydrogenase (EC 1.1.1.3). Genes: thrA (C3B56_00149, A0A3S5HNW9)
  L-aspartate + ATP = 4-phospho-L-aspartate + ADP [RHEA:23776]
  L-homoserine + NAD(+) = L-aspartate 4-semialdehyde + NADH + H(+) [RHEA:15757]
  L-homoserine + NADP(+) = L-aspartate 4-semialdehyde + NADPH + H(+) [RHEA:15761]
Step 2 of 3: aspartate-semialdehyde dehydrogenase (EC 1.2.1.11). Genes: asd (C3B56_00174, A0A3S9J7C9)
  L-aspartate 4-semialdehyde + phosphate + NADP(+) = 4-phospho-L-aspartate + NADPH + H(+) [RHEA:24284]
